Murein Recycling in Chthoniobacter flavus Ellin428
Subsystem of EMBL GEMs Chthoniobacter flavus Ellin428, a genome-scale metabolic model of Chthoniobacter flavus Ellin428. It holds 32 reactions and 22 genes.
The model file names no subsystems; reactions are grouped by the subsystem or pathway that their identifiers have in BiGG, VMH, KEGG or MetaCyc, so a group may be only a fragment of its pathway.

1. D-alanine-D-alanine dipeptidase, EC 3.4.13.22
   D-Alanyl-D-alanine + H2O => 2 D-Alanine  (cytosol)
   Genes: WP_006979753.1

2. Murein D,D-endopeptidase (murein5px4p) (periplasm)
   H2O + Two disacharide linked murein units, pentapeptide crosslinked tetrapeptide (A2pm->D-ala) (middle of chain) => Two linked disacharide pentapeptide and tetrapeptide murein units (uncrosslinked, middle of chain)  (periplasm)
   Genes: WP_006980660.1

3. Murein D,D-endopeptidase (murein4px4px4p) (periplasm)
   H2O + Three disacharide linked murein units (tetrapeptide crosslinked tetrapeptide (A2pm->D-ala) & tetrapeptide corsslinked tetrapeptide (A2pm->D-ala)) (middle of chain) => Three disacharide linked murein units (tetrapeptide crosslinked tetrapeptide (A2pm->D-ala), one uncrosslinked tetrapaptide) (middle of chain)  (periplasm)
   Genes: WP_006980660.1

4. Murein lytic transglycosylase (murein4px4p4p) (periplasm)
   Three disacharide linked murein units (tetrapeptide crosslinked tetrapeptide (A2pm->D-ala), one uncrosslinked tetrapaptide) (middle of chain) => N-Acetyl-D-glucosamine(anhydrous)N-Acetylmuramyl-tetrapeptide + Two disacharide linked murein units, tetrapeptide corsslinked tetrapeptide (A2pm->D-ala) (middle of chain)  (periplasm)
   Genes: WP_083805145.1 or WP_083805317.1

5. N-Acetyl-D-glucosamine(anhydrous)N-Acetylmuramyl-tetrapeptide amidase (periplasm)
   N-Acetyl-D-glucosamine(anhydrous)N-Acetylmuramyl-tetrapeptide + H2O => L-alanine-D-glutamate-meso-2,6-diaminoheptanedioate-D-alanine + N-Acetyl-D-glucosamine(anhydrous)N-Acetylmuramic acid  (periplasm)
   Genes: WP_006978713.1 or WP_006980790.1 or WP_083805018.1 or WP_083805019.1 or WP_083805418.1

6. Tetrapeptide (LalaDgluMdapDala) transport via ABC system (periplasm)
   ATP [cytosol] + H2O [cytosol] + L-alanine-D-glutamate-meso-2,6-diaminoheptanedioate-D-alanine [periplasm] => L-alanine-D-glutamate-meso-2,6-diaminoheptanedioate-D-alanine [cytosol] + ADP [cytosol] + H+ [cytosol] + Phosphate [cytosol]
   Genes: WP_006977981.1 and WP_006980778.1 and WP_006980815.1 and WP_006980868.1 and WP_006980869.1

7. UDP-N-acetylmuramate:L-alanyl-gamma-D-glutamyl-meso-diaminopimelate-D-alanine ligase
   L-alanine-D-glutamate-meso-2,6-diaminoheptanedioate-D-alanine + ATP + UDP-N-acetylmuramate => ADP + H+ + Phosphate + UDP-N-acetylmuramoyl-L-alanyl-D-gamma-glutamyl-meso-2,6-diaminopimelate-D-alanine  (cytosol)
   Genes: WP_006981603.1

8. UDP-N-acetylmuramoyl-L-alanyl-D-gamma-glutamyl-meso-2,6-diaminopimelate-D-alanine L,D-carboxypeptidase
   H2O + UDP-N-acetylmuramoyl-L-alanyl-D-gamma-glutamyl-meso-2,6-diaminopimelate-D-alanine => D-Alanine + UDP-N-acetylmuramoyl-L-alanyl-D-gamma-glutamyl-meso-2,6-diaminopimelate  (cytosol)

9. N-Acetyl-D-glucosamine(anhydrous)N-Acetylmuramyl-tetrapeptide L,D-carboxypeptidase (periplasmic)
   N-Acetyl-D-glucosamine(anhydrous)N-Acetylmuramyl-tetrapeptide + H2O => D-Alanine + N-Acetyl-D-glucosamine(anhydrous)N-Acetylmuramyl-tripeptide  (periplasm)

10. N-Acetyl-D-glucosamine(anhydrous)N-Acetylmuramyl-tripeptide amidase (periplasm)
   N-Acetyl-D-glucosamine(anhydrous)N-Acetylmuramyl-tripeptide + H2O => L-alanine-D-glutamate-meso-2,6-diaminoheptanedioate + N-Acetyl-D-glucosamine(anhydrous)N-Acetylmuramic acid  (periplasm)
   Genes: WP_006978713.1 or WP_006980790.1 or WP_083805018.1 or WP_083805019.1 or WP_083805418.1

11. Tripeptide (LalaDgluMdap) transport via ABC system (periplasm)
   ATP [cytosol] + H2O [cytosol] + L-alanine-D-glutamate-meso-2,6-diaminoheptanedioate [periplasm] => L-alanine-D-glutamate-meso-2,6-diaminoheptanedioate [cytosol] + ADP [cytosol] + H+ [cytosol] + Phosphate [cytosol]

12. L-alanyl-gamma-D-glutamyl-meso-diaminopimelate hydrolase
   L-alanine-D-glutamate-meso-2,6-diaminoheptanedioate + H2O => Meso-2,6-Diaminoheptanedioate + L-alanine-D-glutamate  (cytosol)
   Genes: WP_006980946.1

13. L-alanyl-gamma-glutamate epimerase, EC 5.1.1.20
   L-alanine-D-glutamate <=> L-alanine-L-glutamate  (cytosol)
   Genes: WP_083805211.1

14. L-alanyl-gamma-L-glutamate peptidase, EC 3.4.13.18
   L-alanine-L-glutamate + H2O => L-Alanine + L-Glutamate  (cytosol)

15. UDP-N-acetylmuramate:L-alanyl-gamma-D-glutamyl-meso-diaminopimelate ligase
   L-alanine-D-glutamate-meso-2,6-diaminoheptanedioate + ATP + UDP-N-acetylmuramate => ADP + H+ + Phosphate + UDP-N-acetylmuramoyl-L-alanyl-D-gamma-glutamyl-meso-2,6-diaminopimelate  (cytosol)
   Genes: WP_006981603.1

16. GlcNAc-anhMurNAc tripeptide transport in via proton symport (periplasm)
   N-Acetyl-D-glucosamine(anhydrous)N-Acetylmuramyl-tripeptide [periplasm] + H+ [periplasm] => N-Acetyl-D-glucosamine(anhydrous)N-Acetylmuramyl-tripeptide [cytosol] + H+ [cytosol]

17. N-Acetyl-D-glucosamine(anhydrous)N-Acetylmuramyl-tripeptide amidase
   N-Acetyl-D-glucosamine(anhydrous)N-Acetylmuramyl-tripeptide + H2O => L-alanine-D-glutamate-meso-2,6-diaminoheptanedioate + N-Acetyl-D-glucosamine(anhydrous)N-Acetylmuramic acid  (cytosol)
   Genes: WP_006980790.1 or WP_083805418.1

18. N-Acetyl-D-glucosamine(anhydrous)N-Acetylmuramyl beta -1,4-N-acetylglucosaminidase
   N-Acetyl-D-glucosamine(anhydrous)N-Acetylmuramic acid + H2O => N-Acetyl-D-glucosamine + 1,6-anhydrous-N-Acetylmuramate  (cytosol)
   Genes: WP_006978244.1 or WP_006979504.1

19. N-acetylglucosamine kinase, EC 2.7.1.59
   N-Acetyl-D-glucosamine + ATP => N-Acetyl-D-glucosamine 6-phosphate + ADP + H+  (cytosol)

20. 1,6-anhydrous-N-Acetylmuramate kinase
   1,6-anhydrous-N-Acetylmuramate + ATP + H2O => N-acetylmuramate 6-phosphate + ADP + H+  (cytosol)

21. N-Acetyl-D-glucosamine(anhydrous)N-Acetylmuramyl-tripeptide beta -1,4-N-acetylglucosaminidase
   N-Acetyl-D-glucosamine(anhydrous)N-Acetylmuramyl-tripeptide + H2O => N-Acetyl-D-glucosamine + 1,6-anhydrous-N-Acetylmuramyl-tripeptide  (cytosol)
   Genes: WP_006978244.1 or WP_006979504.1

22. Anhydrous-N-Acetylmuramyl-tripeptide amidase
   1,6-anhydrous-N-Acetylmuramyl-tripeptide + H2O => L-alanine-D-glutamate-meso-2,6-diaminoheptanedioate + 1,6-anhydrous-N-Acetylmuramate  (cytosol)
   Genes: WP_006980790.1 or WP_083805418.1

23. GlcNAc-anhMurNAc tetrapeptide transport in via proton symport (periplasm)
   N-Acetyl-D-glucosamine(anhydrous)N-Acetylmuramyl-tetrapeptide [periplasm] + H+ [periplasm] => N-Acetyl-D-glucosamine(anhydrous)N-Acetylmuramyl-tetrapeptide [cytosol] + H+ [cytosol]

24. N-Acetyl-D-glucosamine(anhydrous)N-Acetylmuramyl-tetrapeptide amidase
   N-Acetyl-D-glucosamine(anhydrous)N-Acetylmuramyl-tetrapeptide + H2O => L-alanine-D-glutamate-meso-2,6-diaminoheptanedioate-D-alanine + N-Acetyl-D-glucosamine(anhydrous)N-Acetylmuramic acid  (cytosol)
   Genes: WP_006980790.1 or WP_083805418.1

25. N-Acetyl-D-glucosamine(anhydrous)N-Acetylmuramyl-tetrapeptide beta -1,4-N-acetylglucosaminidase
   N-Acetyl-D-glucosamine(anhydrous)N-Acetylmuramyl-tetrapeptide + H2O => N-Acetyl-D-glucosamine + 1,6-anhydrous-N-Acetylmuramyl-tetrapeptide  (cytosol)
   Genes: WP_006978244.1 or WP_006979504.1

26. Anhydrous-N-Acetylmuramyl-tetrapeptide amidase
   1,6-anhydrous-N-Acetylmuramyl-tetrapeptide + H2O => L-alanine-D-glutamate-meso-2,6-diaminoheptanedioate-D-alanine + 1,6-anhydrous-N-Acetylmuramate  (cytosol)
   Genes: WP_006980790.1 or WP_083805418.1

27. Murein D,D-endopeptidase (murein4px4p) (periplasm)
   H2O + Two disacharide linked murein units, tetrapeptide corsslinked tetrapeptide (A2pm->D-ala) (middle of chain) => Two linked disacharide tetrapeptide murein units (uncrosslinked, middle of chain)  (periplasm)
   Genes: WP_006980660.1

28. Murein lytic transglycosylase (murein4p4p) (periplasm)
   Two linked disacharide tetrapeptide murein units (uncrosslinked, middle of chain) => 2 N-Acetyl-D-glucosamine(anhydrous)N-Acetylmuramyl-tetrapeptide  (periplasm)
   Genes: WP_083805145.1 or WP_083805317.1

29. Murein L,D-endopeptidase (murein3px3p) (periplasm)
   H2O + Two disacharide linked murein units, tripeptide crosslinked tripeptide (A2pm->A2pm) (middle of chain) => Two linked disacharide tripeptide murein units (uncrosslinked, middle of chain)  (periplasm)
   Genes: WP_006979593.1 or WP_006979594.1 or WP_006981018.1

30. Murein lytic transglycosylase (murein3p3p) (periplasm)
   Two linked disacharide tripeptide murein units (uncrosslinked, middle of chain) => 2 N-Acetyl-D-glucosamine(anhydrous)N-Acetylmuramyl-tripeptide  (periplasm)
   Genes: WP_083805145.1 or WP_083805317.1

31. Murein L,D-endopeptidase (murein5px3p) (periplasm)
   H2O + Two disacharide linked murein units, pentapeptide corsslinked tripeptide (A2pm->A2pm) (middle of chain) => Two linked disacharide pentapeptide and tripeptide murein units (uncrosslinked, middle of chain)  (periplasm)
   Genes: WP_006979593.1 or WP_006979594.1 or WP_006981018.1

32. Murein lytic transglycosylase (murein4p3p) (periplasm)
   Two linked disacharide tetrapeptide and tripeptide murein units (uncrosslinked, middle of chain) => N-Acetyl-D-glucosamine(anhydrous)N-Acetylmuramyl-tripeptide + N-Acetyl-D-glucosamine(anhydrous)N-Acetylmuramyl-tetrapeptide  (periplasm)
   Genes: WP_083805145.1 or WP_083805317.1

Genes: WP_006977981.1, WP_006980778.1, WP_006980815.1, WP_006980868.1, WP_006980869.1, WP_006980790.1, WP_083805418.1, WP_006978713.1, WP_083805018.1, WP_083805019.1, WP_006978244.1, WP_006979504.1, WP_006979753.1, WP_083805211.1, WP_006980946.1, WP_006980660.1, WP_006979593.1, WP_006979594.1, WP_006981018.1, WP_083805145.1, WP_083805317.1, WP_006981603.1